Organism: Bos taurus. Proteins placed by automatic annotation (unreviewed entries).

Member: alpha-1,3-mannosyl-glycoprotein 2-beta-N-acetylglucosaminyltransferase (EC 2.4.1.101). Genes: MGAT1 (Q58CX8)
  N(4)-(alpha-D-Man-(1->3)-[alpha-D-Man-(1->3)-[alpha-D-Man-(1->6)]-alpha-D-Man-(1->6)]-beta-D-Man-(1->4)-beta-D-GlcNAc-(1->4)-beta-D-GlcNAc)-L-asparaginyl-[protein] (N-glucan mannose isomer 5A1,2) + UDP-N-acetyl-alpha-D-glucosamine = N(4)-{beta-D-GlcNAc-(1->2)-alpha-D-Man-(1->3)-[alpha-D-Man-(1->3)-[alpha-D-Man-(1->6)]-alpha-D-Man-(1->6)]-beta-D-Man-(1->4)-beta-D-GlcNAc-(1->4)-beta-D-GlcNAc}-L-asparaginyl-[protein] + UDP + H(+) [RHEA:11456]
Member: alpha-1,3-mannosyl-glycoprotein 2-beta-N-acetylglucosaminyltransferase (EC 2.4.1.101). Genes: POMGNT1 (A0A3Q1LMT5)
  N(4)-(alpha-D-Man-(1->3)-[alpha-D-Man-(1->3)-[alpha-D-Man-(1->6)]-alpha-D-Man-(1->6)]-beta-D-Man-(1->4)-beta-D-GlcNAc-(1->4)-beta-D-GlcNAc)-L-asparaginyl-[protein] (N-glucan mannose isomer 5A1,2) + UDP-N-acetyl-alpha-D-glucosamine = N(4)-{beta-D-GlcNAc-(1->2)-alpha-D-Man-(1->3)-[alpha-D-Man-(1->3)-[alpha-D-Man-(1->6)]-alpha-D-Man-(1->6)]-beta-D-Man-(1->4)-beta-D-GlcNAc-(1->4)-beta-D-GlcNAc}-L-asparaginyl-[protein] + UDP + H(+) [RHEA:11456]
  3-O-(alpha-D-mannosyl)-L-threonyl-[protein] + UDP-N-acetyl-alpha-D-glucosamine = 3-O-(N-acetyl-beta-D-glucosaminyl-(1->2)-alpha-D-mannosyl)-L-threonyl-[protein] + UDP + H(+) [RHEA:54128]
Member: D-ribitol-5-phosphate cytidylyltransferase (EC 2.7.7.40). Genes: CRPPA (A0A452DIN4)
  D-ribitol 5-phosphate + CTP + H(+) = CDP-L-ribitol + diphosphate [RHEA:12456]
  D-ribose 5-phosphate + CTP + H(+) = CDP-D-ribose + diphosphate [RHEA:53872]
  D-ribulose 5-phosphate + CTP + H(+) = CDP-D-ribulose + diphosphate [RHEA:53612]
Member: alpha-1,6-mannosyl-glycoprotein 2-beta-N-acetylglucosaminyltransferase (EC 2.4.1.143). Genes: MGAT2 (E1BB36)
  an N(4)-{beta-D-GlcNAc-(1->2)-alpha-D-Man-(1->3)-[alpha-D-Man-(1->6)]-beta-D-Man-(1->4)-beta-D-GlcNAc-(1->4)-beta-D-GlcNAc}-L-asparaginyl-[protein] + UDP-N-acetyl-alpha-D-glucosamine = N(4)-{beta-D-GlcNAc-(1->2)-alpha-D-Man-(1->3)-[beta-D-GlcNAc-(1->2)-alpha-D-Man-(1->6)]-beta-D-Man-(1->4)-beta-D-GlcNAc-(1->4)-beta-D-GlcNAc}-L-asparaginyl-[protein] + UDP + H(+) [RHEA:12941]
Member: glycoprotein 6-alpha-L-fucosyltransferase (EC 2.4.1.68). Genes: FUT8 (F1N4H9)
  N(4)-{beta-D-GlcNAc-(1->2)-alpha-D-Man-(1->3)-[beta-D-GlcNAc-(1->2)-alpha-D-Man-(1->6)]-beta-D-Man-(1->4)-beta-D-GlcNAc-(1->4)-beta-D-GlcNAc}-L-asparaginyl-[protein] + GDP-beta-L-fucose = an N(4)-{beta-D-GlcNAc-(1->2)-alpha-D-Man-(1->3)-[beta-D-GlcNAc-(1->2)-alpha-D-Man-(1->6)]-beta-D-Man-(1->4)-beta-D-GlcNAc-(1->4)-[alpha-L-Fuc-(1->6)]-beta-D-GlcNAc}-L-asparaginyl-[protein] + GDP + H(+) [RHEA:12985]
Member: UDP-N-acetylglucosamine--dolichyl-phosphate N-acetylglucosaminephosphotransferase (EC 2.7.8.15). Genes: DPAGT1 (A0A3Q1NJ62)
  a di-trans,poly-cis-dolichyl phosphate + UDP-N-acetyl-alpha-D-glucosamine = an N-acetyl-alpha-D-glucosaminyl-diphospho-di-trans,poly-cis-dolichol + UMP [RHEA:13289]
Member: dolichyldiphosphatase (EC 3.6.1.43). Genes: DOLPP1 (F1MW49)
  a di-trans,poly-cis-dolichyl diphosphate + H2O = a di-trans,poly-cis-dolichyl phosphate + phosphate + H(+) [RHEA:14385]
Member: xylosylprotein 4-beta-galactosyltransferase (EC 2.4.1.133). Genes: B4GALT7 (D1H0P3), ENSBTAG00000001767.7 (F6QK68)
  3-O-(beta-D-xylosyl)-L-seryl-[protein] + UDP-alpha-D-galactose = 3-O-(beta-D-galactosyl-(1->4)-beta-D-xylosyl)-L-seryl-[protein] + UDP + H(+) [RHEA:15297]
Member: alpha-1,6-mannosyl-glycoprotein 6-beta-N-acetylglucosaminyltransferase (EC 2.4.1.155). Genes: MGAT5B (A6QNY6), MGAT5 (E1BMM2)
  N(4)-{beta-D-GlcNAc-(1->2)-[beta-D-GlcNAc-(1->4)]-alpha-D-Man-(1->3)-[beta-D-GlcNAc-(1->2)-alpha-D-Man-(1->6)]-beta-D-Man-(1->4)-beta-D-GlcNAc-(1->4)-beta-D-GlcNAc}-L-asparaginyl-[protein] + UDP-N-acetyl-alpha-D-glucosamine = N(4)-{beta-D-GlcNAc-(1->2)-[beta-D-GlcNAc-(1->4)]-alpha-D-Man-(1->3)-[beta-D-GlcNAc-(1->2)-[beta-D-GlcNAc-(1->6)]-alpha-D-Man-(1->6)]-beta-D-Man-(1->4)-beta-D-GlcNAc-(1->4)-beta-D-GlcNAc}-L-asparaginyl-[protein] + UDP + H(+) [RHEA:16921]
Member: dolichyl-phosphate-mannose--protein mannosyltransferase (EC 2.4.1.109). Genes: POMT1 (F6QK44)
  a di-trans,poly-cis-dolichyl beta-D-mannosyl phosphate + L-seryl-[protein] = 3-O-(alpha-D-mannosyl)-L-seryl-[protein] + a di-trans,poly-cis-dolichyl phosphate + H(+) [RHEA:17377]
  a di-trans,poly-cis-dolichyl beta-D-mannosyl phosphate + L-threonyl-[protein] = 3-O-(alpha-D-mannosyl)-L-threonyl-[protein] + a di-trans,poly-cis-dolichyl phosphate + H(+) [RHEA:53396]
Member: N-acetyllactosamine synthase (EC 2.4.1.90); beta-N-acetylglucosaminylglycopeptide beta-1,4-galactosyltransferase (EC 2.4.1.38). Genes: B4GALT2 (F6RJ53), B4GALT4 (Q32LF7)
  N-acetyl-D-glucosamine + UDP-alpha-D-galactose = beta-D-galactosyl-(1->4)-N-acetyl-D-glucosamine + UDP + H(+) [RHEA:17745]
  an N-acetyl-beta-D-glucosaminyl derivative + UDP-alpha-D-galactose = a beta-D-galactosyl-(1->4)-N-acetyl-beta-D-glucosaminyl derivative + UDP + H(+) [RHEA:22932]
  a neolactoside IV(3)-beta-GlcNAc-nLc4Cer + UDP-alpha-D-galactose = a neolactoside nLc6Cer + UDP + H(+) [RHEA:62548]
  a beta-D-glucosylceramide + UDP-alpha-D-galactose = a beta-D-galactosyl-(1->4)-beta-D-glucosyl-(1<->1)-ceramide + UDP + H(+) [RHEA:62552]
Member: N-acetyllactosamine synthase (EC 2.4.1.90); beta-N-acetylglucosaminylglycopeptide beta-1,4-galactosyltransferase (EC 2.4.1.38). Genes: B4GALT2 (A6QQY5), B4GALT4 (F6RH18)
  N-acetyl-D-glucosamine + UDP-alpha-D-galactose = beta-D-galactosyl-(1->4)-N-acetyl-D-glucosamine + UDP + H(+) [RHEA:17745]
  an N-acetyl-beta-D-glucosaminyl derivative + UDP-alpha-D-galactose = a beta-D-galactosyl-(1->4)-N-acetyl-beta-D-glucosaminyl derivative + UDP + H(+) [RHEA:22932]
  a beta-D-glucosylceramide + UDP-alpha-D-galactose = a beta-D-galactosyl-(1->4)-beta-D-glucosyl-(1<->1)-ceramide + UDP + H(+) [RHEA:62552]
  a neolactoside IV(3)-beta-GlcNAc-nLc4Cer + UDP-alpha-D-galactose = a neolactoside nLc6Cer + UDP + H(+) [RHEA:62548]
Member: N-acetyllactosamine synthase (EC 2.4.1.90); neolactotriaosylceramide beta-1,4-galactosyltransferase (EC 2.4.1.275); beta-N-acetylglucosaminylglycopeptide beta-1,4-galactosyltransferase (EC 2.4.1.38). Genes: B4GALT3 (A0A140T8C9)
  N-acetyl-D-glucosamine + UDP-alpha-D-galactose = beta-D-galactosyl-(1->4)-N-acetyl-D-glucosamine + UDP + H(+) [RHEA:17745]
  a beta-D-GlcNAc-(1->3)-beta-D-Gal-(1->4)-beta-D-Glc-(1<->1)-Cer(d18:1(4E)) + UDP-alpha-D-galactose = a neolactoside nLc4Cer(d18:1(4E)) + UDP + H(+) [RHEA:31499]
  an N-acetyl-beta-D-glucosaminyl derivative + UDP-alpha-D-galactose = a beta-D-galactosyl-(1->4)-N-acetyl-beta-D-glucosaminyl derivative + UDP + H(+) [RHEA:22932]
  a beta-D-glucosylceramide + UDP-alpha-D-galactose = a beta-D-galactosyl-(1->4)-beta-D-glucosyl-(1<->1)-ceramide + UDP + H(+) [RHEA:62552]
  a neolactoside IV(3)-beta-GlcNAc-nLc4Cer + UDP-alpha-D-galactose = a neolactoside nLc6Cer + UDP + H(+) [RHEA:62548]
Member: dolichyl-phosphate beta-D-mannosyltransferase (EC 2.4.1.83). Genes: DPM1 (C7FFR6)
  a di-trans,poly-cis-dolichyl phosphate + GDP-alpha-D-mannose = a di-trans,poly-cis-dolichyl beta-D-mannosyl phosphate + GDP [RHEA:21184]
Member: dolichyl-diphosphooligosaccharide--protein glycotransferase (EC 2.4.99.18). Genes: STT3B (A5D7G6), STT3A (A7E3T4)
  a di-trans,poly-cis-dolichyl diphosphooligosaccharide + L-asparaginyl-[protein] = N(4)-(oligosaccharide-(1->4)-N-acetyl-beta-D-glucosaminyl-(1->4)-N-acetyl-beta-D-glucosaminyl)-L-asparaginyl-[protein] + a di-trans,poly-cis-dolichyl diphosphate + H(+) [RHEA:22980]
Member: galactosylgalactosylxylosylprotein 3-beta-glucuronosyltransferase (EC 2.4.1.135). Genes: B3GAT1 (F1MQ60), B3GAT3 (Q3SZB0), b3gat2 (Q599K1), b3gat1 (Q599K2), b3gat3 (Q863K8)
  3-O-(beta-D-galactosyl-(1->3)-beta-D-galactosyl-(1->4)-beta-D-xylosyl)-L-seryl-[protein] + UDP-alpha-D-glucuronate = 3-O-(beta-D-GlcA-(1->3)-beta-D-Gal-(1->3)-beta-D-Gal-(1->4)-beta-D-Xyl)-L-seryl-[protein] + UDP + H(+) [RHEA:24168]
Member: GDP-Man:Man2GlcNAc2-PP-dolichol alpha-1,6-mannosyltransferase (EC 2.4.1.257); GDP-Man:Man1GlcNAc2-PP-dolichol alpha-1,3-mannosyltransferase (EC 2.4.1.132). Genes: ALG2 (A4FUG6)
  an alpha-D-Man-(1->3)-beta-D-Man-(1->4)-beta-D-GlcNAc-(1->4)-alpha-D-GlcNAc-diphospho-di-trans,poly-cis-dolichol + GDP-alpha-D-mannose = an alpha-D-Man-(1->3)-[alpha-D-Man-(1->6)]-beta-D-Man-(1->4)-beta-D-GlcNAc-(1->4)-alpha-D-GlcNAc-diphospho-di-trans,poly-cis-dolichol + GDP + H(+) [RHEA:29519]
  a beta-D-Man-(1->4)-beta-D-GlcNAc-(1->4)-alpha-D-GlcNAc-diphospho-di-trans,poly-cis-dolichol + GDP-alpha-D-mannose = an alpha-D-Man-(1->3)-beta-D-Man-(1->4)-beta-D-GlcNAc-(1->4)-alpha-D-GlcNAc-diphospho-di-trans,poly-cis-dolichol + GDP + H(+) [RHEA:29515]
  an alpha-D-Man-(1->6)-beta-D-Man-(1->4)-beta-D-GlcNAc-(1->4)-alpha-D-GlcNAc-diphospho-di-trans,poly-cis-dolichol + GDP-alpha-D-mannose = an alpha-D-Man-(1->3)-[alpha-D-Man-(1->6)]-beta-D-Man-(1->4)-beta-D-GlcNAc-(1->4)-alpha-D-GlcNAc-diphospho-di-trans,poly-cis-dolichol + GDP + H(+) [RHEA:79027]
  a beta-D-Man-(1->4)-beta-D-GlcNAc-(1->4)-alpha-D-GlcNAc-diphospho-di-trans,poly-cis-dolichol + GDP-alpha-D-mannose = an alpha-D-Man-(1->6)-beta-D-Man-(1->4)-beta-D-GlcNAc-(1->4)-alpha-D-GlcNAc-diphospho-di-trans,poly-cis-dolichol + GDP + H(+) [RHEA:79023]
Member: GDP-Man:Man3GlcNAc2-PP-dolichol alpha-1,2-mannosyltransferase (EC 2.4.1.131). Genes: ALG11 (E1B756)
  an alpha-D-Man-(1->3)-[alpha-D-Man-(1->6)]-beta-D-Man-(1->4)-beta-D-GlcNAc-(1->4)-alpha-D-GlcNAc-diphospho-di-trans,poly-cis-dolichol + 2 GDP-alpha-D-mannose = an alpha-D-Man-(1->2)-alpha-D-Man-(1->2)-alpha-D-Man-(1->3)-[alpha-D-Man-(1->6)]-beta-D-Man-(1->4)-beta-D-GlcNAc-(1->4)-alpha-D-GlcNAc-diphospho-di-trans,poly-cis-dolichol + 2 GDP + 2 H(+) [RHEA:29523]
Member: dolichyl-P-Man:Man5GlcNAc2-PP-dolichol alpha-1,3-mannosyltransferase (EC 2.4.1.258). Genes: ALG3 (A4FV21)
  an alpha-D-Man-(1->2)-alpha-D-Man-(1->2)-alpha-D-Man-(1->3)-[alpha-D-Man-(1->6)]-beta-D-Man-(1->4)-beta-D-GlcNAc-(1->4)-alpha-D-GlcNAc-diphospho-di-trans,poly-cis-dolichol + a di-trans,poly-cis-dolichyl beta-D-mannosyl phosphate = an alpha-D-Man-(1->2)-alpha-D-Man-(1->2)-alpha-D-Man-(1->3)-[alpha-D-Man-(1->3)-alpha-D-Man-(1->6)]-beta-D-Man-(1->4)-beta-D-GlcNAc-(1->4)-alpha-D-GlcNAc-diphospho-di-trans,poly-cis-dolichol + a di-trans,poly-cis-dolichyl phosphate + H(+) [RHEA:29527]
Member: dolichyl-P-Man:Man7GlcNAc2-PP-dolichol alpha-1,6-mannosyltransferase (EC 2.4.1.260). Genes: ALG12 (A5PJJ2)
  an alpha-D-Man-(1->2)-alpha-D-Man-(1->2)-alpha-D-Man-(1->3)-[alpha-D-Man-(1->2)-alpha-D-Man-(1->3)-alpha-D-Man-(1->6)]-beta-D-Man-(1->4)-beta-D-GlcNAc-(1->4)-alpha-D-GlcNAc-diphospho-di-trans,poly-cis-dolichol + a di-trans,poly-cis-dolichyl beta-D-mannosyl phosphate = an alpha-D-Man-(1->2)-alpha-D-Man-(1->2)-alpha-D-Man-(1->3)-[alpha-D-Man-(1->2)-alpha-D-Man-(1->3)-[alpha-D-Man-(1->6)]-alpha-D-Man-(1->6)]-beta-D-Man-(1->4)-beta-D-GlcNAc-(1->4)-alpha-D-GlcNAc-diphospho-di-trans,poly-cis-dolichol + a di-trans,poly-cis-dolichyl phosphate + H(+) [RHEA:29535]
Member: dolichyl-P-Glc:Man9GlcNAc2-PP-dolichol alpha-1,3-glucosyltransferase (EC 2.4.1.267). Genes: ALG6 (F6QF86)
  an alpha-D-Man-(1->2)-alpha-D-Man-(1->2)-alpha-D-Man-(1->3)-[alpha-D-Man-(1->2)-alpha-D-Man-(1->3)-[alpha-D-Man-(1->2)-alpha-D-Man-(1->6)]-alpha-D-Man-(1->6)]-beta-D-Man-(1->4)-beta-D-GlcNAc-(1->4)-alpha-D-GlcNAc-diphospho-di-trans,poly-cis-dolichol + a di-trans,poly-cis-dolichyl beta-D-glucosyl phosphate = an alpha-D-Glc-(1->3)-alpha-D-Man-(1->2)-alpha-D-Man-(1->2)-alpha-D-Man-(1->3)-[alpha-D-Man-(1->2)-alpha-D-Man-(1->3)-[alpha-D-Man-(1->2)-alpha-D-Man-(1->6)]-alpha-D-Man-(1->6)]-beta-D-Man-(1->4)-beta-D-GlcNAc-(1->4)-alpha-D-GlcNAc-diphospho-di-trans,poly-cis-dolichol + a di-trans,poly-cis-dolichyl phosphate + H(+) [RHEA:30635]
Member: glucosylceramide beta-1,4-galactosyltransferase (EC 2.4.1.274). Genes: B4GALT6 (E1BCQ2), B4GALT5 (F1MUJ7)
  a beta-D-glucosyl-(1<->1')-N-acylsphing-4-enine + UDP-alpha-D-galactose = a beta-D-Gal-(1->4)-beta-D-Glc-(1<->1)-Cer(d18:1(4E)) + UDP + H(+) [RHEA:31495]
Member: protein O-mannose beta-1,4-N-acetylglucosaminyltransferase (EC 2.4.1.312). Genes: C3orf39 (A1L556)
  3-O-(alpha-D-mannosyl)-L-threonyl-[protein] + UDP-N-acetyl-alpha-D-glucosamine = 3-O-(N-acetyl-beta-D-glucosaminyl-(1->4)-alpha-D-mannosyl)-L-threonyl-[protein] + UDP + H(+) [RHEA:37663]
Member. Genes: SEC1 (F1N4T2)
  a ganglioside GM1 + GDP-beta-L-fucose = a ganglioside Fuc-GM1 + GDP + H(+) [RHEA:48292]
Member: type 1 galactoside alpha-(1,2)-fucosyltransferase (EC 2.4.1.69); type 2 galactoside alpha-(1,2)-fucosyltransferase (EC 2.4.1.344). Genes: FUT1 (F1MS89)
  a ganglioside GM1 + GDP-beta-L-fucose = a ganglioside Fuc-GM1 + GDP + H(+) [RHEA:48292]
  a beta-D-Gal-(1->3)-beta-D-GlcNAc-(1->3)-beta-D-Gal-(1->4)-beta-D-Glc-(1<->1')-Cer(d18:1(4E)) + GDP-beta-L-fucose = alpha-L-fucosyl-(1->2)- beta-D-galactosyl-(1->3)-N-acetyl-beta-D-glucosaminyl-(1->3)-beta-D-galactosyl-(1->4)-beta-D-glucosyl-(1<->1')-N-acylsphing-4-enine + GDP + H(+) [RHEA:32175]
  a ganglioside GA1 + GDP-beta-L-fucose = a ganglioside Fuc-GA1 + GDP + H(+) [RHEA:48320]
  beta-D-galactosyl-(1->3)-N-acetyl-D-galactosamine + GDP-beta-L-fucose = alpha-L-fucosyl-(1->2)-beta-D-galactosyl-(1->3)-N-acetyl-D-galactosamine + GDP + H(+) [RHEA:62964]
  a neolactoside nLc4Cer(d18:1(4E)) + GDP-beta-L-fucose = a neolactoside IV(2)-alpha-Fuc-nLc4Cer(d18:1(4E)) + GDP + H(+) [RHEA:48304]
  a beta-D-galactosyl-(1->4)-N-acetyl-beta-D-glucosaminyl derivative + GDP-beta-L-fucose = an alpha-L-Fuc-(1->2)-beta-D-Gal-(1->4)-beta-D-GlcNAc derivative + GDP + H(+) [RHEA:50668]
Member: type 1 galactoside alpha-(1,2)-fucosyltransferase (EC 2.4.1.69); type 2 galactoside alpha-(1,2)-fucosyltransferase (EC 2.4.1.344). Genes: FUT1 (Q0V8Q6)
  a ganglioside GM1 + GDP-beta-L-fucose = a ganglioside Fuc-GM1 + GDP + H(+) [RHEA:48292]
  a neolactoside nLc4Cer(d18:1(4E)) + GDP-beta-L-fucose = a neolactoside IV(2)-alpha-Fuc-nLc4Cer(d18:1(4E)) + GDP + H(+) [RHEA:48304]
  a beta-D-Gal-(1->3)-beta-D-GlcNAc-(1->3)-beta-D-Gal-(1->4)-beta-D-Glc-(1<->1')-Cer(d18:1(4E)) + GDP-beta-L-fucose = alpha-L-fucosyl-(1->2)- beta-D-galactosyl-(1->3)-N-acetyl-beta-D-glucosaminyl-(1->3)-beta-D-galactosyl-(1->4)-beta-D-glucosyl-(1<->1')-N-acylsphing-4-enine + GDP + H(+) [RHEA:32175]
  beta-D-galactosyl-(1->3)-N-acetyl-D-galactosamine + GDP-beta-L-fucose = alpha-L-fucosyl-(1->2)-beta-D-galactosyl-(1->3)-N-acetyl-D-galactosamine + GDP + H(+) [RHEA:62964]
  a ganglioside GA1 + GDP-beta-L-fucose = a ganglioside Fuc-GA1 + GDP + H(+) [RHEA:48320]
  a beta-D-galactosyl-(1->4)-N-acetyl-beta-D-glucosaminyl derivative + GDP-beta-L-fucose = an alpha-L-Fuc-(1->2)-beta-D-Gal-(1->4)-beta-D-GlcNAc derivative + GDP + H(+) [RHEA:50668]
Member: type 1 galactoside alpha-(1,2)-fucosyltransferase (EC 2.4.1.69); type 2 galactoside alpha-(1,2)-fucosyltransferase (EC 2.4.1.344). Genes: FUT1 (A4IFH1)
  a ganglioside GM1 + GDP-beta-L-fucose = a ganglioside Fuc-GM1 + GDP + H(+) [RHEA:48292]
  a neolactoside nLc4Cer(d18:1(4E)) + GDP-beta-L-fucose = a neolactoside IV(2)-alpha-Fuc-nLc4Cer(d18:1(4E)) + GDP + H(+) [RHEA:48304]
  beta-D-galactosyl-(1->3)-N-acetyl-D-galactosamine + GDP-beta-L-fucose = alpha-L-fucosyl-(1->2)-beta-D-galactosyl-(1->3)-N-acetyl-D-galactosamine + GDP + H(+) [RHEA:62964]
  a ganglioside GA1 + GDP-beta-L-fucose = a ganglioside Fuc-GA1 + GDP + H(+) [RHEA:48320]
  a beta-D-Gal-(1->3)-beta-D-GlcNAc-(1->3)-beta-D-Gal-(1->4)-beta-D-Glc-(1<->1')-Cer(d18:1(4E)) + GDP-beta-L-fucose = alpha-L-fucosyl-(1->2)- beta-D-galactosyl-(1->3)-N-acetyl-beta-D-glucosaminyl-(1->3)-beta-D-galactosyl-(1->4)-beta-D-glucosyl-(1<->1')-N-acylsphing-4-enine + GDP + H(+) [RHEA:32175]
  a beta-D-galactosyl-(1->4)-N-acetyl-beta-D-glucosaminyl derivative + GDP-beta-L-fucose = an alpha-L-Fuc-(1->2)-beta-D-Gal-(1->4)-beta-D-GlcNAc derivative + GDP + H(+) [RHEA:50668]
Member: type 2 galactoside alpha-(1,2)-fucosyltransferase (EC 2.4.1.344); type 1 galactoside alpha-(1,2)-fucosyltransferase (EC 2.4.1.69). Genes: FUT2 (F1MUS1)
  a ganglioside GM1 + GDP-beta-L-fucose = a ganglioside Fuc-GM1 + GDP + H(+) [RHEA:48292]
  a beta-D-galactosyl-(1->4)-N-acetyl-beta-D-glucosaminyl derivative + GDP-beta-L-fucose = an alpha-L-Fuc-(1->2)-beta-D-Gal-(1->4)-beta-D-GlcNAc derivative + GDP + H(+) [RHEA:50668]
  beta-D-galactosyl-(1->3)-N-acetyl-D-galactosamine + GDP-beta-L-fucose = alpha-L-fucosyl-(1->2)-beta-D-galactosyl-(1->3)-N-acetyl-D-galactosamine + GDP + H(+) [RHEA:62964]
  a ganglioside GA1 + GDP-beta-L-fucose = a ganglioside Fuc-GA1 + GDP + H(+) [RHEA:48320]
  a beta-D-Gal-(1->3)-beta-D-GlcNAc-(1->3)-beta-D-Gal-(1->4)-beta-D-Glc-(1<->1')-Cer(d18:1(4E)) + GDP-beta-L-fucose = alpha-L-fucosyl-(1->2)- beta-D-galactosyl-(1->3)-N-acetyl-beta-D-glucosaminyl-(1->3)-beta-D-galactosyl-(1->4)-beta-D-glucosyl-(1<->1')-N-acylsphing-4-enine + GDP + H(+) [RHEA:32175]
  a neolactoside nLc4Cer(d18:1(4E)) + GDP-beta-L-fucose = a neolactoside IV(2)-alpha-Fuc-nLc4Cer(d18:1(4E)) + GDP + H(+) [RHEA:48304]
  a globoside GalGb4Cer (d18:1(4E)) + GDP-beta-L-fucose = a globoside Globo-H (d18:1(4E)) + GDP + H(+) [RHEA:42044]
  Lc4Cer + GDP-beta-L-fucose = alpha-L-fucosyl-(1->2)-beta-D-galactosyl-(1->3)-N-acetyl-beta-D-glucosaminyl-(1->3)-beta-D-galactosyl-(1->4)-beta-D-glucosyl-(1<->1')-ceramide + GDP + H(+) [RHEA:48792]
  a beta-D-galactosyl-(1->3)-N-acetyl-beta-D-glucosaminyl derivative + GDP-beta-L-fucose = an alpha-L-Fuc-(1->2)-beta-D-Gal-(1->3)-beta-D-GlcNAc derivative + GDP + H(+) [RHEA:50664]
  a ganglioside GM1 (d18:1(4E)) + GDP-beta-L-fucose = a ganglioside Fuc-GM1 (d18:1(4E)) + GDP + H(+) [RHEA:42040]
  a ganglioside GD1b + GDP-beta-L-fucose = a ganglioside Fuc-GD1b + GDP + H(+) [RHEA:48324]
  a lactoside III(4)-a-Fuc-Lc4Cer + GDP-beta-L-fucose = a lactoside IV(2),III(4)-a-[Fuc]2-Lc4Cer + GDP + H(+) [RHEA:62616]
  a neolactoside nLc4Cer + GDP-beta-L-fucose = a neolactoside IV(2)-alpha-Fuc-nLc4Cer + GDP + H(+) [RHEA:48800]
Member: polypeptide N-acetylgalactosaminyltransferase (EC 2.4.1.41). Genes: GALNT6 (A6H6Z5), GALNT16 (A6QLD9), GALNT12 (A6QLX6), GALNT4 (A7YY74), GALNT17 (E1B9U7), GALNT2 (E1BB48), GALNT11 (E1BDW8), GALNT15 (E1BHN6), GALNT14 (F1MWE8), GALNT7 (F1N4Q3), GALNT10 (A0A3Q1MDA8)
  L-threonyl-[protein] + UDP-N-acetyl-alpha-D-galactosamine = a 3-O-[N-acetyl-alpha-D-galactosaminyl]-L-threonyl-[protein] + UDP + H(+) [RHEA:52424]
  L-seryl-[protein] + UDP-N-acetyl-alpha-D-galactosamine = a 3-O-[N-acetyl-alpha-D-galactosaminyl]-L-seryl-[protein] + UDP + H(+) [RHEA:23956]
Member: ditrans,polycis-polyprenyl diphosphate synthase [(2E,6E)-farnesyl diphosphate specific] (EC 2.5.1.87). Genes: NUS1 (A0A3Q1MAW4)
  n isopentenyl diphosphate + (2E,6E)-farnesyl diphosphate = a di-trans,poly-cis-polyprenyl diphosphate + n diphosphate [RHEA:53008]
Member: dolichyl-phosphate-mannose--protein mannosyltransferase (EC 2.4.1.109). Genes: POMT1 (A8KC71), POMT2 (E1BL72)
  a di-trans,poly-cis-dolichyl beta-D-mannosyl phosphate + L-threonyl-[protein] = 3-O-(alpha-D-mannosyl)-L-threonyl-[protein] + a di-trans,poly-cis-dolichyl phosphate + H(+) [RHEA:53396]
  a di-trans,poly-cis-dolichyl beta-D-mannosyl phosphate + L-seryl-[protein] = 3-O-(alpha-D-mannosyl)-L-seryl-[protein] + a di-trans,poly-cis-dolichyl phosphate + H(+) [RHEA:17377]
Member: D-ribitol-5-phosphate cytidylyltransferase (EC 2.7.7.40). Genes: CRPPA (A0A3Q1M3M6)
  D-ribulose 5-phosphate + CTP + H(+) = CDP-D-ribulose + diphosphate [RHEA:53612]
  D-ribitol 5-phosphate + CTP + H(+) = CDP-L-ribitol + diphosphate [RHEA:12456]
  D-ribose 5-phosphate + CTP + H(+) = CDP-D-ribose + diphosphate [RHEA:53872]
Member: D-ribitol-5-phosphate cytidylyltransferase (EC 2.7.7.40). Genes: CRPPA (A0A3Q1M410)
  D-ribulose 5-phosphate + CTP + H(+) = CDP-D-ribulose + diphosphate [RHEA:53612]
  D-ribose 5-phosphate + CTP + H(+) = CDP-D-ribose + diphosphate [RHEA:53872]
  D-ribitol 5-phosphate + CTP + H(+) = CDP-L-ribitol + diphosphate [RHEA:12456]
Member. Genes: POMGNT1 (F6QJC0)
  3-O-(alpha-D-mannosyl)-L-threonyl-[protein] + UDP-N-acetyl-alpha-D-glucosamine = 3-O-(N-acetyl-beta-D-glucosaminyl-(1->2)-alpha-D-mannosyl)-L-threonyl-[protein] + UDP + H(+) [RHEA:54128]
Member. Genes: FUT7 (A1XCQ0)
  an N-acetyl-alpha-neuraminyl-(2->3)-beta-D-galactosyl-(1->4)-N-acetyl-beta-D-glucosaminyl derivative + GDP-beta-L-fucose = an alpha-Neu5Ac-(2->3)-beta-D-Gal-(1->4)-[alpha-L-Fuc-(1->3)]-beta-D-GlcNAc derivative + GDP + H(+) [RHEA:56076]
Member: 4-galactosyl-N-acetylglucosaminide 3-alpha-L-fucosyltransferase (EC 2.4.1.152). Genes: FUT9 (F1N751)
  an N-acetyl-alpha-neuraminyl-(2->3)-beta-D-galactosyl-(1->4)-N-acetyl-beta-D-glucosaminyl derivative + GDP-beta-L-fucose = an alpha-Neu5Ac-(2->3)-beta-D-Gal-(1->4)-[alpha-L-Fuc-(1->3)]-beta-D-GlcNAc derivative + GDP + H(+) [RHEA:56076]
  a beta-D-galactosyl-(1->4)-N-acetyl-beta-D-glucosaminyl derivative + GDP-beta-L-fucose = a beta-D-galactosyl-(1->4)-[alpha-L-fucosyl-(1->3)]-N-acetyl-beta-D-glucosaminyl derivative + GDP + H(+) [RHEA:14257]
  a neolactoside nLc4Cer + GDP-beta-L-fucose = a neolactoside III(3)-alpha-Fuc-nLc4Cer + GDP + H(+) [RHEA:48376]
  an alpha-Neu5Ac-(2->3)-beta-D-Gal-(1->4)-beta-D-GlcNAc-(1->3)-beta-D-Gal-(1->4)-beta-D-GlcNAc derivative + GDP-beta-L-fucose = an alpha-Neu5Ac-(2->3)-beta-D-Gal-(1->4)-beta-D-GlcNAc-(1->3)-beta-D-Gal-(1->4)-[alpha-L-Fuc-(1->3)]-beta-D-GlcNAc derivative + GDP + H(+) [RHEA:68044]
  beta-D-Gal-(1->4)-beta-D-GlcNAc-(1->3)-beta-D-Gal-(1->4)-D-Glc + GDP-beta-L-fucose = beta-D-Gal-(1->4)-[alpha-L-Fuc-(1->3)]-beta-D-GlcNAc-(1->3)-beta-D-Gal-(1->4)-D-Glc + GDP + H(+) [RHEA:77187]
  alpha-N-glycoloylneuraminosyl-(2->3)-beta-D-galactosyl-(1->4)-N-acetyl-beta-D-glucosaminyl-(1->3)-beta-D-galactosyl-(1->4)-N-acetyl-beta-D-glucosaminyl-(1->3)-beta-D-galactosyl-(1->4)-beta-D-glucosyl-(1<->1')-ceramide + GDP-beta-L-fucose = alpha-N-glycoloylneuraminosyl-(2->3)-beta-D-galactosyl-(1->4)-N-acetyl-beta-D-glucosaminyl-(1->3)-beta-D-galactosyl-(1->4)-[alpha-L-fucosyl-(1->3)]-N-acetyl-beta-D-glucosaminyl-(1->3)-beta-D-galactosyl-(1->4)-beta-D-glucosyl-(1<->1')-ceramide + GDP + H(+) [RHEA:48388]
  an alpha-L-Fuc-(1->2)-beta-D-Gal-(1->4)-beta-D-GlcNAc derivative + GDP-beta-L-fucose = an alpha-L-Fuc-(1->2)-beta-D-Gal-(1->4)-[alpha-L-Fuc-(1->3)]-beta-D-GlcNAc derivative + GDP + H(+) [RHEA:77191]
  alpha-D-galactosyl-(1->3)-beta-D-galactosyl-(1->4)-N-acetyl-beta-D-glucosaminyl-(1->3)-beta-D-galactosyl-(1->4)-beta-D-glucosyl-(1<->1')-ceramide + GDP-beta-L-fucose = a neolactoside IV(3)-alpha-Gal,III(3)-alpha-Fuc-nLc4Cer + GDP + H(+) [RHEA:48380]
Member: 4-galactosyl-N-acetylglucosaminide 3-alpha-L-fucosyltransferase (EC 2.4.1.152); 3-galactosyl-N-acetylglucosaminide 4-alpha-L-fucosyltransferase (EC 2.4.1.65). Genes: FUT6 (F1MBS8), FUT5 (Q3T036), futb (Q9TQQ3)
  an N-acetyl-alpha-neuraminyl-(2->3)-beta-D-galactosyl-(1->4)-N-acetyl-beta-D-glucosaminyl derivative + GDP-beta-L-fucose = an alpha-Neu5Ac-(2->3)-beta-D-Gal-(1->4)-[alpha-L-Fuc-(1->3)]-beta-D-GlcNAc derivative + GDP + H(+) [RHEA:56076]
  a beta-D-galactosyl-(1->4)-N-acetyl-beta-D-glucosaminyl derivative + GDP-beta-L-fucose = a beta-D-galactosyl-(1->4)-[alpha-L-fucosyl-(1->3)]-N-acetyl-beta-D-glucosaminyl derivative + GDP + H(+) [RHEA:14257]
  an alpha-Neu5Ac-(2->3)-beta-D-Gal-(1->4)-beta-D-GlcNAc-(1->3)-beta-D-Gal-(1->4)-[alpha-L-Fuc-(1->3)]-beta-D-GlcNAc derivative + GDP-beta-L-fucose = an alpha-Neu5Ac-(2->3)-beta-D-Gal-(1->4)-[alpha-L-Fuc-(1->3)]-beta-D-GlcNAc-(1->3)-beta-D-Gal-(1->4)-[alpha-L-Fuc-(1->3)]-beta-D-GlcNAc derivative + GDP + H(+) [RHEA:52864]
  beta-D-galactosyl-(1->4)-N-acetyl-D-glucosamine + GDP-beta-L-fucose = beta-D-galactosyl-(1->4)-[alpha-L-fucosyl-(1->3)]-N-acetyl-D-glucosamine + GDP + H(+) [RHEA:62824]
  a beta-D-galactosyl-(1->3)-N-acetyl-beta-D-glucosaminyl derivative + GDP-beta-L-fucose = a beta-D-galactosyl-(1->3)-[alpha-L-fucosyl-(1->4)]-N-acetyl-beta-D-glucosaminyl derivative + GDP + H(+) [RHEA:23628]
  an alpha-Neu5Ac-(2->3)-beta-D-Gal-(1->3)-D-GlcNAc derivative + GDP-beta-L-fucose = an alpha-Neu5Ac-(2->3)-beta-D-Gal-(1->3)-[alpha-L-Fuc-(1->4)]-beta-D-GlcNAc derivative + GDP + H(+) [RHEA:62904]
Member: 4-galactosyl-N-acetylglucosaminide 3-alpha-L-fucosyltransferase (EC 2.4.1.152). Genes: FUT4 (F1MDG4)
  an N-acetyl-alpha-neuraminyl-(2->3)-beta-D-galactosyl-(1->4)-N-acetyl-beta-D-glucosaminyl derivative + GDP-beta-L-fucose = an alpha-Neu5Ac-(2->3)-beta-D-Gal-(1->4)-[alpha-L-Fuc-(1->3)]-beta-D-GlcNAc derivative + GDP + H(+) [RHEA:56076]
  a beta-D-galactosyl-(1->4)-N-acetyl-beta-D-glucosaminyl derivative + GDP-beta-L-fucose = a beta-D-galactosyl-(1->4)-[alpha-L-fucosyl-(1->3)]-N-acetyl-beta-D-glucosaminyl derivative + GDP + H(+) [RHEA:14257]
  an alpha-Neu5Ac-(2->3)-beta-D-Gal-(1->4)-beta-D-GlcNAc-(1->3)-beta-D-Gal-(1->4)-beta-D-GlcNAc derivative + GDP-beta-L-fucose = an alpha-Neu5Ac-(2->3)-beta-D-Gal-(1->4)-beta-D-GlcNAc-(1->3)-beta-D-Gal-(1->4)-[alpha-L-Fuc-(1->3)]-beta-D-GlcNAc derivative + GDP + H(+) [RHEA:68044]
  an alpha-Neu5Ac-(2->3)-beta-D-Gal-(1->4)-beta-D-GlcNAc6S derivative + GDP-beta-L-fucose = an alpha-Neu5Ac-(2->3)-beta-D-Gal-(1->4)-[alpha-L-Fuc-(1->3)]-beta-D-GlcNAc6S derivative + GDP + H(+) [RHEA:62004]
Member: EGF-domain serine glucosyltransferase (EC 2.4.1.376); EGF-domain serine xylosyltransferase (EC 2.4.2.63). Genes: POGLUT3 (F1MZX7), POGLUT2 (A0A3Q1MR70)
  L-seryl-[EGF-like domain protein] + UDP-alpha-D-glucose = 3-O-(beta-D-glucosyl)-L-seryl-[EGF-like domain protein] + UDP + H(+) [RHEA:58116]
  L-seryl-[EGF-like domain protein] + UDP-alpha-D-xylose = 3-O-(beta-D-xylosyl)-L-seryl-[EGF-like domain protein] + UDP + H(+) [RHEA:62016]
Member. Genes: UGGT1 (E1B9R3), UGGT2 (F1MSL9)
  N(4)-(alpha-D-Man-(1->2)-alpha-D-Man-(1->2)-alpha-D-Man-(1->3)-[alpha-D-Man-(1->2)-alpha-D-Man-(1->3)-[alpha-D-Man-(1->2)-alpha-D-Man-(1->6)]-alpha-D-Man-(1->6)]-beta-D-Man-(1->4)-beta-D-GlcNAc-(1->4)-beta-D-GlcNAc)-L-asparaginyl-[protein] (N-glucan mannose isomer 9A1,2,3B1,2,3) + UDP-alpha-D-glucose = N(4)-(alpha-D-Glc-(1->3)-alpha-D-Man-(1->2)-alpha-D-Man-(1->2)-alpha-D-Man-(1->3)-[alpha-D-Man-(1->2)-alpha-D-Man-(1->3)-[alpha-D-Man-(1->2)-alpha-D-Man-(1->6)]-alpha-D-Man-(1->6)]-beta-D-Man-(1->4)-beta-D-GlcNAc-(1->4)-beta-D-GlcNAc)-L-asparaginyl-[protein] + UDP + H(+) [RHEA:61304]
Member: EGF-domain serine xylosyltransferase (EC 2.4.2.63); EGF-domain serine glucosyltransferase (EC 2.4.1.376). Genes: POGLUT2 (Q0VD36), POGLUT3 (A0A3Q1MGM6)
  L-seryl-[EGF-like domain protein] + UDP-alpha-D-xylose = 3-O-(beta-D-xylosyl)-L-seryl-[EGF-like domain protein] + UDP + H(+) [RHEA:62016]
  L-seryl-[EGF-like domain protein] + UDP-alpha-D-glucose = 3-O-(beta-D-glucosyl)-L-seryl-[EGF-like domain protein] + UDP + H(+) [RHEA:58116]
Member: peptide-O-fucosyltransferase (EC 2.4.1.221). Genes: FUT10 (F1N557), POFUT1 (F6QIP7), pofut1 (Q0R344), fut12 (Q6EV66)
  L-seryl-[protein] + GDP-beta-L-fucose = 3-O-(alpha-L-fucosyl)-L-seryl-[protein] + GDP + H(+) [RHEA:63644]
  L-threonyl-[protein] + GDP-beta-L-fucose = 3-O-(alpha-L-fucosyl)-L-threonyl-[protein] + GDP + H(+) [RHEA:70491]
Member: peptide-O-fucosyltransferase (EC 2.4.1.221). Genes: FUT11 (E1BIT9), POFUT1 (Q7YRE6)
  L-threonyl-[protein] + GDP-beta-L-fucose = 3-O-(alpha-L-fucosyl)-L-threonyl-[protein] + GDP + H(+) [RHEA:70491]
  L-seryl-[protein] + GDP-beta-L-fucose = 3-O-(alpha-L-fucosyl)-L-seryl-[protein] + GDP + H(+) [RHEA:63644]
Member: polyprenal reductase (EC 1.3.1.94); 3-oxo-5alpha-steroid 4-dehydrogenase (NADP(+)) (EC 1.3.1.22). Genes: SRD5A3 (E1BCQ0)
  a di-trans,poly-cis-dolichal + NADP(+) = a di-trans,poly-cis-polyprenal + NADPH + H(+) [RHEA:80727]
  17beta-hydroxy-5alpha-androstan-3-one + NADP(+) = testosterone + NADPH + H(+) [RHEA:50820]
  androst-4-ene-3,17-dione + NADPH + H(+) = 5alpha-androstan-3,17-dione + NADP(+) [RHEA:50816]
  a 3-oxo-5alpha-steroid + NADP(+) = a 3-oxo-Delta(4)-steroid + NADPH + H(+) [RHEA:54384]
Other members. Genes: GALNT8 (A0JNJ8), RPN1 (A3KN04), OGT (A5D7G1), MGC152360 (A6QL95), LOC504346 (A6QQD3), TMTC4 (A7YWG7), ALG9 (E1BA58), GALNT3 (E1BBP1), TMTC3 (E1BG63), GALNT5 (E1BKQ9), GALNT9 (E1BPR6), TUSC3 (F1MFE0), LOC539818 (F1MJ36), ALG8 (F1MV61), DPM2 (F1MYZ5), GALNT10 (F1N554), TMTC1 (F1N5E9), DDOST (F1N632), POGLUT2 (F6PW89), POFUT1 (F6QD85), POMGNT1 (F6QTP6), STT3B (F6QWJ3), GALNT13 (F6R5I0), GALNT18 (F6RJ62), GALNT16 (F6RPI1), TMTC2 (G3MY32), MAGT1 (G3MY77), Q9TS10, ENSBTAG00000055249.2 (A0A3Q1M271), GALNT7 (A0A3Q1MN70), RPN2 (A0A3Q1MS82), MGAT1 (A0AAA9TFP5), ALG12 (A0ACM8QD26), GALNT6 (A0ACM8QD86), DPM1 (A0ACM8QJQ8)

Pathway: protein glycosylation (protein modification) in Bos taurus.
